One subsystem of Path2Models BMID000000142200, a genome-scale metabolic model of Amphimedon queenslandica: 4 reactions and 2 genes.
The model assigns no subsystems; reactions are grouped by the KEGG pathway of their KEGG reaction, so a group may be only a fragment of its pathway. Arrows are two-way because the pipeline did not curate directions.

reaction | equation | compartment | EC | gene rule | PMID
L-Glutamine amidohydrolase | H2O + L-glutamine zwitterion ⇌ NH4(+) + L-glutamate | intracellular | 1.4.1.13, 1.4.7.1, 3.5.1.2, 3.5.1.38, 4.3.3.6, 6.3.5.4, 6.3.5.5 | LOC100639993 | -
L-glutamate:NAD+ oxidoreductase (deaminating) | H2O + NAD(+) + L-glutamate ⇌ H(+) + NADH(2-) + NH4(+) + 2-oxoglutarate | intracellular | 1.4.1.2, 1.4.1.3, 1.4.1.4 | LOC100635384 | -
L-Glutamate:NADP+ oxidoreductase (deaminating) | H2O + NADP(+) + L-glutamate ⇌ H(+) + NH4(+) + 2-oxoglutarate + NADPH | intracellular | 1.4.1.13, 1.4.1.2, 1.4.1.3, 1.4.1.4 | LOC100635384 | -
D-Glutamine amidohydrolase | NH4(+) + D-glutamate ⇌ D-glutamine + H2O | intracellular | 3.5.1.2, 3.5.1.35, 3.5.1.38 | LOC100639993 | -

Genes: LOC100635384, LOC100639993

Subsystem: D-Glutamine and D-glutamate metabolism